A KEGG organism pathway
Organism: Oceanicoccus sagamiensis (Prokaryotes > Bacteria > other Gammaproteobacteria > Oceanicoccus)
Genes are placed on KEGG's reference pathway by orthology. The organism may not use every step.

Reactions
- Anthraniloyl-CoA => 2-Methylquinolin-4-ol. Anthraniloyl-CoA + 2 Malonyl-CoA <=> 2-Methylquinolin-4-ol + 3 CO2 + 3 CoA (R12049, EC 2.3.1.-). Catalysed by acyl carrier protein: BST96_06370, BST96_16330.
- Phosphoenolpyruvate <=> 3-Phosphonopyruvate (R00661, EC 5.4.2.9). Catalysed by phosphoenolpyruvate phosphomutase / 2-hydroxyethylphosphonate cytidylyltransferase: BST96_06905.
- 3-Phosphonopyruvate => Phosphonoacetaldehyde. 3-Phosphonopyruvate <=> Phosphonoacetaldehyde + CO2 (R04053, EC 4.1.1.82). Catalysed by phosphonopyruvate decarboxylase: BST96_06900.
- 2-Hydroxyethylphosphonate => Cytidine 5'-{[hydroxy(2-hydroxyethyl)phosphonoyl]phosphate}. 2-Hydroxyethylphosphonate + CTP <=> Cytidine 5'-{[hydroxy(2-hydroxyethyl)phosphonoyl]phosphate} + Diphosphate (R12498, EC 2.7.7.104). Catalysed by phosphoenolpyruvate phosphomutase / 2-hydroxyethylphosphonate cytidylyltransferase: BST96_06905.

Name of this pathway: Biosynthesis of various antibiotics - Oceanicoccus sagamiensis
KEGG pathway osg00998
Class: Metabolism > Biosynthesis of other secondary metabolites
